D-glycero-D-manno-heptose 7-phosphate biosynthesis in Pseudomonas prosekii

Class: Carbohydrate biosynthesis. Proteins placed by automatic annotation (unreviewed entries).

Sub-pathway: D-glycero-alpha-D-manno-heptose 7-phosphate and D-glycero-beta-D-manno-heptose 7-phosphate from sedoheptulose 7-phosphate
Step 1 of 1: D-sedoheptulose-7-phosphate isomerase (EC 5.3.1.28). Genes: gmhA (CS078_10740, A0A1H1Z694)
  2 D-sedoheptulose 7-phosphate = D-glycero-alpha-D-manno-heptose 7-phosphate + D-glycero-beta-D-manno-heptose 7-phosphate [RHEA:27489]
